One subsystem of EMBL GEMs Pseudomonas pachastrellae JCM 12285, a genome-scale metabolic model of Pseudomonas pachastrellae JCM 12285: 26 reactions and 49 genes.
The model file names no subsystems; reactions are grouped by the subsystem or pathway that their identifiers have in BiGG, VMH, KEGG or MetaCyc, so a group may be only a fragment of its pathway.

1. ATP synthase (four protons for one ATP) (periplasm), EC 3.6.3.14
   ADP [cytosol] + Phosphate [cytosol] + 4 H+ [periplasm] -> ATP [cytosol] + 3 H+ [cytosol] + H2O [cytosol]
   Genes: BM116_RS02900 [WP_083728475_1] and atpD [WP_083728476_1] and atpG [WP_083728477_1] and atpA [WP_083728478_1] and BM116_RS02920 [WP_083728479_1] and BM116_RS02925 [WP_083728480_1] and atpE [WP_083728481_1] and atpB [WP_083728482_1]

2. Cytochrome oxidase bd (ubiquinol-8: 2 protons)
   2 H+ [cytosol] + 0.5 O2 [cytosol] + Ubiquinol-8 [cytosol] -> H2O [cytosol] + Ubiquinone-8 [cytosol] + 2 H+ [extracellular space]
   Genes: WP_083728319.1 and WP_090475298.1

3. Cytochrome oxidase bd (ubiquinol-8: 2 protons) (periplasm)
   2 H+ [cytosol] + 0.5 O2 [cytosol] + Ubiquinol-8 [cytosol] -> H2O [cytosol] + Ubiquinone-8 [cytosol] + 2 H+ [periplasm]
   Genes: WP_083728319.1 and WP_090475298.1

4. Cytochrome oxidase bo3 (ubiquinol-8: 2.5 protons)
   2.5 H+ [cytosol] + 0.5 O2 [cytosol] + Ubiquinol-8 [cytosol] -> H2O [cytosol] + Ubiquinone-8 [cytosol] + 2.5 H+ [extracellular space]
   Genes: cyoA [WP_083725141_1] and cyoB [WP_083725143_1] and BM116_RS07390 [WP_083725145_1] and WP_090475083.1

5. Cytochrome oxidase bo3 (ubiquinol-8: 4 protons) (periplasm)
   4 H+ [cytosol] + 0.5 O2 [cytosol] + Ubiquinol-8 [cytosol] -> H2O [cytosol] + Ubiquinone-8 [cytosol] + 4 H+ [periplasm]
   Genes: cyoA [WP_083725141_1] and cyoB [WP_083725143_1] and BM116_RS07390 [WP_083725145_1] and WP_090475083.1

6. Glycerol-3-phosphate dehydrogenase (ubiquinone-8)
   Glycerol 3-phosphate + Ubiquinone-8 -> Dihydroxyacetone phosphate + Ubiquinol-8  (cytosol)
   Genes: glpD [WP_083727189_1]

7. Glucose dehydrogenase (ubiquinone-8 as acceptor) (periplasm)
   Ubiquinone-8 [cytosol] + D-Glucose [periplasm] + H2O [periplasm] -> Ubiquinol-8 [cytosol] + D-Gluconate [periplasm] + H+ [periplasm]
   Genes: BM116_RS08775 [WP_083725723_1]

8. D-lactate dehydrogenase
   D-Lactate + Ubiquinone-8 -> Pyruvate + Ubiquinol-8  (cytosol)
   Genes: dld [WP_083725750_1]

9. L-Lactate dehydrogenase (ubiquinone), EC 1.1.2.3
   L-Lactate + Ubiquinone-8 -> Pyruvate + Ubiquinol-8  (cytosol)
   Genes: lldD [WP_083725751_1]

10. NADH dehydrogenase (ubiquinone-8 )
   H+ + NADH + Ubiquinone-8 -> NAD+ + Ubiquinol-8  (cytosol)
   Genes: BM116_RS13270 [WP_083727046_1] or BM116_RS05060 [WP_083727910_1]

11. NADPH Quinone Reductase (Ubiquinone-8)
   H+ + NADPH + Ubiquinone-8 -> NADP+ + Ubiquinol-8  (cytosol)
   Genes: BM116_RS11895 [WP_083725006_1] or BM116_RS08895 [WP_083728424_1]

12. NAD transhydrogenase, EC 1.6.1.3
   NAD+ + NADPH -> NADH + NADP+  (cytosol)
   Genes: sthA [WP_083725955_1] or (BM116_RS07110 [WP_083725254_1] and BM116_RS07100 [WP_083725256_1] and WP_090475079.1)

13. Nitrite Reductase (NADH), EC 1.7.1.4
   5 H+ + 3 NADH + Nitrite -> 2 H2O + 3 NAD+ + Ammonium  (cytosol)
   Genes: nirB [WP_083728814_1] and nirD [WP_083728816_1]

14. QRr
   H+ + NADPH + Ubiquinone -> NADP+ + Ubiquinol  (cytosol)
   Genes: BM116_RS11280 [WP_083724765_1]

15. Succinate dehydrogenase (irreversible)
   Ubiquinone-8 + Succinate -> Fumarate + Ubiquinol-8  (cytosol)
   Genes: sdhD [WP_083729176_1] and sdhA [WP_083729178_1] and BM116_RS18000 [WP_083729180_1] and sdhC [WP_090475306_1]

16. Thioredoxin reductase (NADPH), EC 1.8.1.9
   H+ + NADPH + Oxidized thioredoxin -> NADP+ + Reduced thioredoxin  (cytosol)
   Genes: ahpF [WP_083726942_1] or trxC [WP_083727261_1] or trxB [WP_083727531_1] or (trxC [WP_083727261_1] and trxB [WP_083727531_1]) or (trxB [WP_083727531_1] and trxA [WP_083728234_1])

17. CYO1a
   2 H+ [cytosol] + 2 Ferricytochrome c [cytosol] + Ubiquinol [cytosol] -> 2 H+ [extracellular space] + 2 Ferrocytochrome c C42H53FeN8O6S2 [cytosol] + Ubiquinone [cytosol]

18. CYO1b
   0.5 O2 + 2 Ferrocytochrome c C42H53FeN8O6S2 -> H2O + 2 Ferricytochrome c  (cytosol)
   Genes: (coxB [WP_083725631_1] and ctaD [WP_083725633_1] and BM116_RS10140 [WP_083725635_1] and BM116_RS10135 [WP_083725637_1]) or (ccoN [WP_083727157_1] and ccoO [WP_083727159_1] and BM116_RS15370 [WP_083727161_1] and ccoP [WP_083727163_1])

19. CYO1 KT
   2 H+ [cytosol] + Ubiquinol-8 [cytosol] + 2 Ferricytochrome c [cytosol] -> Ubiquinone-8 [cytosol] + 2 H+ [periplasm] + 2 Ferrocytochrome c C42H53FeN8O6S2 [cytosol]
   Genes: BM116_RS05715 [WP_083729415_1] and BM116_RS05710 [WP_083729417_1] and petA [WP_083729419_1]

20. Cytochrome oxidase bd (menaquinol-8: 2 protons) (periplasm)
   2 H+ [cytosol] + Menaquinol 8 [cytosol] + 0.5 O2 [cytosol] -> H2O [cytosol] + Menaquinone 8 [cytosol] + 2 H+ [periplasm]
   Genes: WP_083728319.1 and WP_090475298.1

21. L-Lactate dehydrogenase (menaquinone), EC 1.1.2.3
   L-Lactate + Menaquinone 8 -> Menaquinol 8 + Pyruvate  (cytosol)
   Genes: lldD [WP_083725751_1]

22. NADH dehydrogenase (menaquinone-8 & 0 protons)
   H+ + Menaquinone 8 + NADH -> Menaquinol 8 + NAD+  (cytosol)
   Genes: BM116_RS13270 [WP_083727046_1] or wrbA [WP_083728878_1]

23. NADPH Quinone Reductase (Menaquinone-8)
   H+ + Menaquinone 8 + NADPH -> Menaquinol 8 + NADP+  (cytosol)
   Genes: wrbA [WP_083728878_1]

24. Dimethyl sulfoxide reductase (Demethylmenaquinol 8) (periplasm)
   2-Demethylmenaquinol 8 [cytosol] + Dimethyl sulfoxide [periplasm] -> 2-Demethylmenaquinone 8 [cytosol] + Dimethyl sulfide [periplasm] + H2O [periplasm]

25. NADH dehydrogenase (demethylmenaquinone-8 & 0 protons)
   2-Demethylmenaquinone 8 + H+ + NADH -> 2-Demethylmenaquinol 8 + NAD+  (cytosol)
   Genes: BM116_RS13270 [WP_083727046_1]

26. Trimethylamine N-oxide reductase (demethylmenaquinol 8) (periplasm)
   2-Demethylmenaquinol 8 [cytosol] + H+ [periplasm] + Trimethylamine N-oxide [periplasm] -> 2-Demethylmenaquinone 8 [cytosol] + H2O [periplasm] + Trimethylamine [periplasm]

Genes: BM116_RS02900, atpD, atpG, atpA, BM116_RS02920, BM116_RS02925, atpE, atpB, coxB, ctaD, BM116_RS10140, BM116_RS10135, ccoN, ccoO, BM116_RS15370, ccoP, BM116_RS05715, BM116_RS05710, petA, WP_083728319.1, WP_090475298.1, cyoA, cyoB, BM116_RS07390, WP_090475083.1, glpD, BM116_RS08775, dld, lldD, BM116_RS13270, wrbA, BM116_RS05060, BM116_RS11895, BM116_RS08895, sthA, BM116_RS07110, BM116_RS07100, WP_090475079.1, nirB, nirD, BM116_RS11280, sdhD, sdhA, BM116_RS18000, sdhC, ahpF, trxC, trxB, trxA

Subsystem: Oxidative Phosphorylation